One subsystem of EMBL GEMs Streptomyces virginiae NRRL ISP 5094, a genome-scale metabolic model of Streptomyces virginiae NRRL ISP 5094: 105 reactions and 56 genes.
The model file names no subsystems; reactions are grouped by the subsystem or pathway that their identifiers have in BiGG, VMH, KEGG or MetaCyc, so a group may be only a fragment of its pathway.

- Acetoacetyl-ACP + H+ + Nicotinamide adenine dinucleotide phosphate - reduced <=> (3R)-3-Hydroxyacyl-[acyl-carrier protein] + Nicotinamide adenine dinucleotide phosphate in the cytosol. 3-oxoacyl-[acyl-carrier-protein] reductase (n-C4:0) (EC 1.1.1.100), encoded by WP_030650380.1 or WP_030820472.1 or WP_030827243.1.
- (3R)-3-Hydroxyacyl-[acyl-carrier protein] => But-2-enoyl-[acyl-carrier protein] + H2O in the cytosol. 3-hydroxyacyl-[acyl-carrier-protein] dehydratase (n-C4:0) (EC 4.2.1.58), no gene assigned.
- But-2-enoyl-[acyl-carrier protein] + H+ + Nicotinamide adenine dinucleotide - reduced => Butyryl-ACP (n-C4:0ACP) + Nicotinamide adenine dinucleotide in the cytosol. Enoyl-[acyl-carrier-protein] reductase (NADH) (n-C4:0) (EC 2.3.1.-), encoded by WP_030895480.1.
- Butyryl-ACP (n-C4:0ACP) + H+ + Malonyl-[acyl-carrier protein] => 3-Oxohexanoyl-[acyl-carrier protein] + Acyl carrier protein + CO2 in the cytosol. 3-oxoacyl-[acyl-carrier-protein] synthase (n-C6:0) (EC 2.3.1.86), encoded by WP_030824408.1 or WP_030827199.1 or WP_030898397.1 or WP_045936378.1.
- 3-Oxohexanoyl-[acyl-carrier protein] + H+ + Nicotinamide adenine dinucleotide phosphate - reduced <=> (R)-3-Hydroxyhexanoyl-[acyl-carrier protein] + Nicotinamide adenine dinucleotide phosphate in the cytosol. 3-oxoacyl-[acyl-carrier-protein] reductase (n-C6:0) (EC 2.3.1.86), encoded by WP_030650380.1 or WP_030820472.1 or WP_030827243.1.
- (R)-3-Hydroxyhexanoyl-[acyl-carrier protein] => H2O + Trans-Hex-2-enoyl-[acyl-carrier protein] in the cytosol. 3-hydroxyacyl-[acyl-carrier-protein] dehydratase (n-C6:0) (EC 4.2.1.59), no gene assigned.
- H+ + Nicotinamide adenine dinucleotide - reduced + Trans-Hex-2-enoyl-[acyl-carrier protein] => Hexanoyl-ACP (n-C6:0ACP) + Nicotinamide adenine dinucleotide in the cytosol. Enoyl-[acyl-carrier-protein] reductase (NADH) (n-C6:0) (EC 2.3.1.-), encoded by WP_030895480.1.
- H+ + Hexanoyl-ACP (n-C6:0ACP) + Malonyl-[acyl-carrier protein] => 3-Oxooctanoyl-[acyl-carrier protein] + Acyl carrier protein + CO2 in the cytosol. 3-oxoacyl-[acyl-carrier-protein] synthase (n-C8:0) (EC 2.3.1.86), encoded by WP_030824408.1 or WP_030827199.1 or WP_030898397.1 or WP_045936378.1.
- 3-Oxooctanoyl-[acyl-carrier protein] + H+ + Nicotinamide adenine dinucleotide phosphate - reduced <=> (R)-3-Hydroxyoctanoyl-[acyl-carrier protein] + Nicotinamide adenine dinucleotide phosphate in the cytosol. 3-oxoacyl-[acyl-carrier-protein] reductase (n-C8:0) (EC 2.3.1.86), encoded by WP_030650380.1 or WP_030820472.1 or WP_030827243.1.
- Acyl carrier protein + ATP + Tetradecanoate (n-C14:0) => AMP + Myristoyl-ACP (n-C14:0ACP) + Diphosphate in the cytosol. Acyl-[acyl-carrier-protein] synthetase (n-C14:0) (EC 6.2.1.20), encoded by WP_030897140.1 or WP_045937254.1.
- H+ + Malonyl-[acyl-carrier protein] + Myristoyl-ACP (n-C14:0ACP) => 3-Oxohexadecanoyl-[acyl-carrier protein] + Acyl carrier protein + CO2 in the cytosol. 3-oxoacyl-[acyl-carrier-protein] synthase (n-C16:0) (EC 2.3.1.86), encoded by WP_030824408.1 or WP_030827199.1 or WP_030898397.1 or WP_045936378.1.
- 3-Oxohexadecanoyl-[acyl-carrier protein] + H+ + Nicotinamide adenine dinucleotide phosphate - reduced <=> R-3-hydroxypalmitoyl-[acyl-carrier protein] + Nicotinamide adenine dinucleotide phosphate in the cytosol. 3-oxoacyl-[acyl-carrier-protein] reductase (n-C16:0) (EC 2.3.1.86), encoded by WP_030650380.1 or WP_030820472.1 or WP_030827243.1.
- R-3-hydroxypalmitoyl-[acyl-carrier protein] => H2O + Trans-Hexadec-2-enoyl-[acyl-carrier protein] in the cytosol. 3-hydroxyacyl-[acyl-carrier-protein] dehydratase (n-C16:0) (EC 4.2.1.59), no gene assigned.
- H+ + Nicotinamide adenine dinucleotide - reduced + Trans-Hexadec-2-enoyl-[acyl-carrier protein] => Nicotinamide adenine dinucleotide + Palmitoyl-ACP (n-C16:0ACP) in the cytosol. Enoyl-[acyl-carrier-protein] reductase (NADH) (n-C16:0) (EC 1.3.1.9), encoded by WP_030895480.1.
- H+ + Malonyl-[acyl-carrier protein] + Palmitoyl-ACP (n-C16:0ACP) => 3-Oxooctadecanoyl-[acyl-carrier protein] + Acyl carrier protein + CO2 in the cytosol. 3-oxoacyl-[acyl-carrier-protein] synthase (n-C18:0) (EC 2.3.1.41), encoded by WP_030824408.1 or WP_030827199.1 or WP_030898397.1 or WP_045936378.1.
- 3-Oxooctadecanoyl-[acyl-carrier protein] + H+ + Nicotinamide adenine dinucleotide phosphate - reduced <=> (R)-3-Hydroxyoctadecanoyl-[acyl-carrier protein] + Nicotinamide adenine dinucleotide phosphate in the cytosol. 3-oxoacyl-[acyl-carrier-protein] reductase (n-C18:0) (EC 1.1.1.100), encoded by WP_030650380.1 or WP_030820472.1 or WP_030827243.1.
- (R)-3-Hydroxyoctadecanoyl-[acyl-carrier protein] => H2O + Trans-octadec-2-enoyl-[acyl-carrier protein] in the cytosol. 3-hydroxyacyl-[acyl-carrier-protein] dehydratase (n-C18:0) (EC 4.2.1.61), no gene assigned.
- H+ + Nicotinamide adenine dinucleotide - reduced + Trans-octadec-2-enoyl-[acyl-carrier protein] => Nicotinamide adenine dinucleotide + Octadecanoyl-ACP (n-C18:0ACP) in the cytosol. Enoyl-[acyl-carrier-protein] reductase (NADH) (n-C18:0) (EC 1.3.1.9), encoded by WP_030895480.1.
- Acyl carrier protein + ATP + Tetradecenoate (n-C14:1) => AMP + Diphosphate + Cis-tetradec-7-enoyl-[acyl-carrier protein] (n-C14:1) in the cytosol. Acyl-[acyl-carrier-protein] synthetase  (n-C14:1) (EC 6.2.1.20), encoded by WP_030897140.1 or WP_045937254.1.
- H+ + Malonyl-[acyl-carrier protein] + Cis-tetradec-7-enoyl-[acyl-carrier protein] (n-C14:1) => 3-oxo-cis-palm-9-eoyl-[acyl-carrier protein] + Acyl carrier protein + CO2 in the cytosol. 3-oxoacyl-[acyl-carrier-protein] synthase (n-C16:1) (EC 2.3.1.41), encoded by WP_030824408.1 or WP_030827199.1 or WP_030898397.1 or WP_045936378.1.
- 3-oxo-cis-palm-9-eoyl-[acyl-carrier protein] + H+ + Nicotinamide adenine dinucleotide phosphate - reduced => (R)-3-hydroxy-cis-palm-9-eoyl-[acyl-carrier protein] + Nicotinamide adenine dinucleotide phosphate in the cytosol. 3-oxoacyl-[acyl-carrier-protein] reductase (n-C16:1) (EC 1.1.1.100), encoded by WP_030650380.1 or WP_030820472.1 or WP_030827243.1.
- (R)-3-hydroxy-cis-palm-9-eoyl-[acyl-carrier protein] => H2O + Trans-3-cis-9-palmitoleoyl-[acyl-carrier protein] in the cytosol. 3-hydroxyacyl-[acyl-carrier-protein] dehydratase (n-C16:1) (EC 4.2.1.61), no gene assigned.
- H+ + Nicotinamide adenine dinucleotide - reduced + Trans-3-cis-9-palmitoleoyl-[acyl-carrier protein] => Cis-hexadec-9-enoyl-[acyl-carrier protein] (n-C16:1) + Nicotinamide adenine dinucleotide in the cytosol. Enoyl-[acyl-carrier-protein] reductase (NADH) (n-C16:1) (EC 1.3.1.9), encoded by WP_030895480.1.
- H+ + Cis-hexadec-9-enoyl-[acyl-carrier protein] (n-C16:1) + Malonyl-[acyl-carrier protein] => 3-oxo-cis-vacc-11-enoyl-[acyl-carrier protein] + Acyl carrier protein + CO2 in the cytosol. 3-oxoacyl-[acyl-carrier-protein] synthase (n-C18:1) (EC 2.3.1.179), encoded by WP_030824408.1 or WP_030827199.1 or WP_030898397.1 or WP_045936378.1.
- 3-oxo-cis-vacc-11-enoyl-[acyl-carrier protein] + H+ + Nicotinamide adenine dinucleotide phosphate - reduced => (R)-3-hydroxy-cis-vacc-11-enoyl-[acyl-carrier protein] + Nicotinamide adenine dinucleotide phosphate in the cytosol. 3-oxoacyl-[acyl-carrier-protein] reductase (n-C18:1) (EC 1.1.1.100), encoded by WP_030650380.1 or WP_030820472.1 or WP_030827243.1.
- (R)-3-hydroxy-cis-vacc-11-enoyl-[acyl-carrier protein] => H2O + Trans-3-cis-11-vacceoyl-[acyl-carrier protein] in the cytosol. 3-hydroxyacyl-[acyl-carrier-protein] dehydratase (n-C18:1) (EC 4.2.1.61), no gene assigned.
- H+ + Nicotinamide adenine dinucleotide - reduced + Trans-3-cis-11-vacceoyl-[acyl-carrier protein] => Nicotinamide adenine dinucleotide + Cis-octadec-11-enoyl-[acyl-carrier protein] (n-C18:1) in the cytosol. Enoyl-[acyl-carrier-protein] reductase (NADH) (n-C18:1) (EC 1.3.1.9), encoded by WP_030895480.1.
- Acyl carrier protein + ATP + Hexadecanoate (n-C16:0) => AMP + Palmitoyl-ACP (n-C16:0ACP) + Diphosphate in the cytosol. Acyl-[acyl-carrier-protein] synthetase  (n-C16:0) (EC 6.2.1.20), encoded by WP_030897140.1 or WP_045937254.1.
- Acyl carrier protein + ATP + Hexadecenoate (n-C16:1) => AMP + Cis-hexadec-9-enoyl-[acyl-carrier protein] (n-C16:1) + Diphosphate in the cytosol. Acyl-[acyl-carrier-protein] synthetase  (n-C16:1), encoded by WP_030897140.1 or WP_045937254.1.
- Acyl carrier protein + ATP + Octadecenoate (n-C18:1) => AMP + Cis-octadec-11-enoyl-[acyl-carrier protein] (n-C18:1) + Diphosphate in the cytosol. Acyl-[acyl-carrier-protein] synthetase  (n-C18:1), encoded by WP_030897140.1 or WP_045937254.1.
- Acyl carrier protein + ATP + Octadecanoate (n-C18:0) => AMP + Octadecanoyl-ACP (n-C18:0ACP) + Diphosphate in the cytosol. Acyl-[acyl-carrier-protein] synthetase  (n-C18:0) (EC 6.2.1.20), encoded by WP_030897140.1 or WP_045937254.1.
- Acyl carrier protein + ATP + Dodecanoate (n-C12:0) => AMP + Dodecanoyl-ACP (n-C12:0ACP) + Diphosphate in the cytosol. Acyl-[acyl-carrier-protein] synthetase  (n-C12:0) (EC 6.2.1.), encoded by WP_030897140.1 or WP_045937254.1.
- Dodecanoyl-ACP (n-C12:0ACP) + H+ + Malonyl-[acyl-carrier protein] => 3-Oxotetradecanoyl-[acyl-carrier protein] + Acyl carrier protein + CO2 in the cytosol. 3-oxoacyl-[acyl-carrier-protein] synthase (n-C14:0) (EC 2.3.1.86), encoded by WP_030824408.1 or WP_030827199.1 or WP_030898397.1 or WP_045936378.1.
- 3-Oxotetradecanoyl-[acyl-carrier protein] + H+ + Nicotinamide adenine dinucleotide phosphate - reduced <=> (R)-3-Hydroxytetradecanoyl-[acyl-carrier protein] + Nicotinamide adenine dinucleotide phosphate in the cytosol. 3-oxoacyl-[acyl-carrier-protein] reductase (n-C14:0) (EC 2.3.1.86), encoded by WP_030650380.1 or WP_030820472.1 or WP_030827243.1.
- Acyl carrier protein + ATP + Decanoate (n-C10:0) => AMP + Decanoyl-ACP (n-C10:0ACP) + Diphosphate in the cytosol. Acyl-[acyl-carrier-protein] synthetase  (n-C10:0) (EC 6.2.1.20), encoded by WP_030897140.1 or WP_045937254.1.
- Decanoyl-ACP (n-C10:0ACP) + H+ + Malonyl-[acyl-carrier protein] => 3-Oxododecanoyl-[acyl-carrier protein] + Acyl carrier protein + CO2 in the cytosol. 3-oxoacyl-[acyl-carrier-protein] synthase (n-C12:0) (EC 2.3.1.86), encoded by WP_030824408.1 or WP_030827199.1 or WP_030898397.1 or WP_045936378.1.
- 3-Oxododecanoyl-[acyl-carrier protein] + H+ + Nicotinamide adenine dinucleotide phosphate - reduced <=> (R)-3-Hydroxydodecanoyl-[acyl-carrier protein] + Nicotinamide adenine dinucleotide phosphate in the cytosol. 3-oxoacyl-[acyl-carrier-protein] reductase (n-C12:0) (EC 2.3.1.86), encoded by WP_030650380.1 or WP_030820472.1 or WP_030827243.1.
- Acyl carrier protein + ATP + Octanoate (n-C8:0) => AMP + Octanoyl-ACP (n-C8:0ACP) + Diphosphate in the cytosol. Acyl-[acyl-carrier-protein] synthetase  (n-C8:0) (EC 6.2.1.), encoded by WP_030897140.1 or WP_045937254.1.
- H+ + Malonyl-[acyl-carrier protein] + Octanoyl-ACP (n-C8:0ACP) => 3-Oxodecanoyl-[acyl-carrier protein] + Acyl carrier protein + CO2 in the cytosol. 3-oxoacyl-[acyl-carrier-protein] synthase (n-C10:0) (EC 2.3.1.86), encoded by WP_030824408.1 or WP_030827199.1 or WP_030898397.1 or WP_045936378.1.
- 3-Oxodecanoyl-[acyl-carrier protein] + H+ + Nicotinamide adenine dinucleotide phosphate - reduced <=> (R)-3-Hydroxydecanoyl-[acyl-carrier protein] + Nicotinamide adenine dinucleotide phosphate in the cytosol. 3-oxoacyl-[acyl-carrier-protein] reductase (n-C10:0) (EC 2.3.1.86), encoded by WP_030650380.1 or WP_030820472.1 or WP_030827243.1.
- (R)-3-Hydroxydecanoyl-[acyl-carrier protein] => H2O + Trans-Dec-2-enoyl-[acyl-carrier protein] in the cytosol. 3-hydroxyacyl-[acyl-carrier-protein] dehydratase (n-C10:0) (EC 4.2.1.59), no gene assigned.
- H+ + Nicotinamide adenine dinucleotide - reduced + Trans-Dec-2-enoyl-[acyl-carrier protein] => Decanoyl-ACP (n-C10:0ACP) + Nicotinamide adenine dinucleotide in the cytosol. Enoyl-[acyl-carrier-protein] reductase (NADH) (n-C10:0) (EC 2.3.1.-), encoded by WP_030895480.1.
- Trans-Dec-2-enoyl-[acyl-carrier protein] <=> Cis-dec-3-enoyl-[acyl-carrier protein] (n-C10:1) in the cytosol. Trans-2-decenoyl-ACP isomerase, no gene assigned.
- Cis-dec-3-enoyl-[acyl-carrier protein] (n-C10:1) + H+ + Malonyl-[acyl-carrier protein] => 3-oxo-cis-dodec-5-enoyl-[acyl-carrier protein] + Acyl carrier protein + CO2 in the cytosol. 3-oxoacyl-[acyl-carrier-protein] synthase (n-C12:1) (EC 2.3.1.41), encoded by WP_030824408.1 or WP_030827199.1 or WP_030898397.1 or WP_045936378.1.
- 3-oxo-cis-dodec-5-enoyl-[acyl-carrier protein] + H+ + Nicotinamide adenine dinucleotide phosphate - reduced => (R)-3-hydroxy-cis-dodec-5-enoyl-[acyl-carrier protein] + Nicotinamide adenine dinucleotide phosphate in the cytosol. 3-oxoacyl-[acyl-carrier-protein] reductase (n-C12:1) (EC 1.1.1.100), encoded by WP_030650380.1 or WP_030820472.1 or WP_030827243.1.
- (R)-3-hydroxy-cis-dodec-5-enoyl-[acyl-carrier protein] => H2O + Trans-3-cis-5-dodecenoyl-[acyl-carrier protein] in the cytosol. 3-hydroxyacyl-[acyl-carrier-protein] dehydratase (n-C12:1) (EC 4.2.1.61), no gene assigned.
- H+ + Nicotinamide adenine dinucleotide - reduced + Trans-3-cis-5-dodecenoyl-[acyl-carrier protein] => Cis-dodec-5-enoyl-[acyl-carrier protein] (n-C12:1) + Nicotinamide adenine dinucleotide in the cytosol. Enoyl-[acyl-carrier-protein] reductase (NADH) (n-C12:1) (EC 1.3.1.9), encoded by WP_030895480.1.
- Cis-dodec-5-enoyl-[acyl-carrier protein] (n-C12:1) + H+ + Malonyl-[acyl-carrier protein] => 3-oxo-cis-myristol-7-eoyl-[acyl-carrier protein] + Acyl carrier protein + CO2 in the cytosol. 3-oxoacyl-[acyl-carrier-protein] synthase (n-C14:1) (EC 2.3.1.41), encoded by WP_030824408.1 or WP_030827199.1 or WP_030898397.1 or WP_045936378.1.
- 3-oxo-cis-myristol-7-eoyl-[acyl-carrier protein] + H+ + Nicotinamide adenine dinucleotide phosphate - reduced => (R)-3-hydroxy-cis-myristol-7-eoyl-[acyl-carrier protein] + Nicotinamide adenine dinucleotide phosphate in the cytosol. 3-oxoacyl-[acyl-carrier-protein] reductase (n-C14:1) (EC 1.1.1.100), encoded by WP_030650380.1 or WP_030820472.1 or WP_030827243.1.
- (R)-3-hydroxy-cis-myristol-7-eoyl-[acyl-carrier protein] => H2O + Trans-3-cis-7-myristoleoyl-[acyl-carrier protein] in the cytosol. 3-hydroxyacyl-[acyl-carrier-protein] dehydratase (n-C14:1) (EC 4.2.1.61), no gene assigned.
- H+ + Nicotinamide adenine dinucleotide - reduced + Trans-3-cis-7-myristoleoyl-[acyl-carrier protein] => Nicotinamide adenine dinucleotide + Cis-tetradec-7-enoyl-[acyl-carrier protein] (n-C14:1) in the cytosol. Enoyl-[acyl-carrier-protein] reductase (NADH) (n-C14:1) (EC 1.3.1.9), encoded by WP_030895480.1.
- 2 D-Alanine + ATP <=> ADP + D-Alanyl-D-alanine + H+ + Phosphate in the cytosol. D-alanine-D-alanine ligase (reversible) (EC 6.3.2.4), encoded by WP_030823666.1.
- D-Alanyl-D-alanine + ATP + UDP-N-acetylmuramoyl-L-alanyl-D-gamma-glutamyl-meso-2,6-diaminopimelate => ADP + H+ + Phosphate + UDP-N-acetylmuramoyl-L-alanyl-D-glutamyl-meso-2,6-diaminopimeloyl-D-alanyl-D-alanine in the cytosol. UDP-N-acetylmuramoyl-L-alanyl-D-glutamyl-meso-2,6-diaminopimeloyl-D-alanyl-D-alanine synthetase (EC 6.3.2.10), encoded by WP_030832817.1.
- Undecaprenyl phosphate + UDP-N-acetylmuramoyl-L-alanyl-D-glutamyl-meso-2,6-diaminopimeloyl-D-alanyl-D-alanine => Undecaprenyl-diphospho-N-acetylmuramoyl-L-alanyl-D-glutamyl-meso-2,6-diaminopimeloyl-D-alanyl-D-alanine + UMP in the cytosol. Phospho-N-acetylmuramoyl-pentapeptide-transferase (meso-2,6-diaminopimelate) (EC 2.7.8.13), encoded by mraY.
- UDP-N-acetyl-D-glucosamine + Undecaprenyl-diphospho-N-acetylmuramoyl-L-alanyl-D-glutamyl-meso-2,6-diaminopimeloyl-D-alanyl-D-alanine => H+ + Undecaprenyl-diphospho-N-acetylmuramoyl-(N-acetylglucosamine)-L-ala-D-glu-meso-2,6-diaminopimeloyl-D-ala-D-ala + UDP in the cytosol. UDP-N-acetylglucosamine-N-acetylmuramyl-(pentapeptide)pyrophosphoryl-undecaprenol N-acetylglucosamine transferase (EC 2.4.1.227), encoded by WP_030832826.1.
- Undecaprenyl-diphospho-N-acetylmuramoyl-(N-acetylglucosamine)-L-ala-D-glu-meso-2,6-diaminopimeloyl-D-ala-D-ala [cytosol] <=> Undecaprenyl-diphospho-N-acetylmuramoyl-(N-acetylglucosamine)-L-ala-D-glu-meso-2,6-diaminopimeloyl-D-ala-D-ala [extracellular space]. PBP substrate translocator, encoded by WP_078848630.1.
- Two linked disacharide pentapeptide murein units (uncrosslinked, middle of chain) + Undecaprenyl-diphospho-N-acetylmuramoyl-(N-acetylglucosamine)-L-ala-D-glu-meso-2,6-diaminopimeloyl-D-ala-D-ala => H+ + Three linked disacharide pentapeptide murein units (uncrosslinked, middle of chain) + Undecaprenyl diphosphate in the extracellular space. Murein polymerizing transglycosylase 2 (three linked units), encoded by WP_078905758.1.
- Three linked disacharide pentapeptide murein units (uncrosslinked, middle of chain) => 2 D-Alanine + Three disacharide linked murein units (pentapeptide crosslinked tetrapeptide (A2pm->D-ala) tetrapeptide corsslinked tetrapeptide (A2pm->D-ala)) (middle of chain) in the extracellular space. Murein crosslinking transpeptidase 1A:(A2pm->D-ala) (periplasm), encoded by WP_078905758.1.
- 2 Undecaprenyl-diphospho-N-acetylmuramoyl-(N-acetylglucosamine)-L-ala-D-glu-meso-2,6-diaminopimeloyl-D-ala-D-ala => 2 H+ + Two linked disacharide pentapeptide murein units (uncrosslinked, middle of chain) + 2 Undecaprenyl diphosphate in the extracellular space. Murein polymerizing transglycosylase, encoded by WP_078905758.1.
- Two linked disacharide pentapeptide murein units (uncrosslinked, middle of chain) => D-Alanine + Two disacharide linked murein units, pentapeptide crosslinked tetrapeptide (A2pm->D-ala) (middle of chain) in the extracellular space. Murein crosslinking transpeptidase 1A:(A2pm->D-ala) (periplasm), encoded by WP_078905758.1.
- Two linked disacharide pentapeptide murein units (uncrosslinked, middle of chain) => D-Alanyl-D-alanine + Two disacharide linked murein units, pentapeptide corsslinked tripeptide (A2pm->A2pm) (middle of chain) in the extracellular space. Murein crosslinking transpeptidase 1B:(A2pm->A2pm) (periplasm), encoded by WP_078905758.1.
- ATP [cytosol] + Coenzyme A [cytosol] + Decanoate (n-C10:0) [periplasm] + H+ [periplasm] => AMP [cytosol] + Decanoyl-CoA (n-C10:0CoA) [cytosol] + H+ [cytosol] + Diphosphate [cytosol]. Fatty-acid-CoA ligase (decanoate transport via vectoral Co-A coupling), encoded by WP_030820729.1 or WP_030820836.1 or WP_030893875.1 or WP_030897294.1 or WP_030899889.1 or WP_030901923.1 or WP_030902467.1 or WP_051785001.1 or WP_078848223.1.
- Decanoyl-CoA (n-C10:0CoA) + H2O => Coenzyme A + Decanoate (n-C10:0) + H+ in the cytosol. Fatty-acid-CoA thioesterase (decanoate) (EC 3.1.2.2), encoded by WP_030818984.1.
- ATP [cytosol] + Coenzyme A [cytosol] + Dodecanoate (n-C12:0) [periplasm] + H+ [periplasm] => AMP [cytosol] + Dodecanoyl-CoA (n-C12:0CoA) [cytosol] + H+ [cytosol] + Diphosphate [cytosol]. Fatty-acid-CoA ligase (dodecanoate transport via vectoral Co-A coupling), encoded by WP_030820729.1 or WP_030820836.1 or WP_030893875.1 or WP_030897294.1 or WP_030899889.1 or WP_030901923.1 or WP_030902467.1 or WP_051785001.1 or WP_078848223.1.
- Dodecanoyl-CoA (n-C12:0CoA) + H2O => Coenzyme A + Dodecanoate (n-C12:0) + H+ in the cytosol. Fatty-acid-CoA thioesterase (dodecanoate) (EC 3.1.2.2), encoded by WP_030818984.1.
- ATP [cytosol] + Coenzyme A [cytosol] + H+ [periplasm] + Tetradecanoate (n-C14:0) [periplasm] => AMP [cytosol] + H+ [cytosol] + Diphosphate [cytosol] + Tetradecanoyl-CoA (n-C14:0CoA) [cytosol]. Fatty-acid-CoA ligase (tetradecanoate transport via vectoral Co-A coupling), encoded by WP_030820729.1 or WP_030820836.1 or WP_030893875.1 or WP_030897294.1 or WP_030899889.1 or WP_030901923.1 or WP_030902467.1 or WP_051785001.1 or WP_078848223.1.
- H2O + Tetradecanoyl-CoA (n-C14:0CoA) => Coenzyme A + H+ + Tetradecanoate (n-C14:0) in the cytosol. Fatty-acid-CoA thioesterase (tetradecanoate) (EC 3.1.2.2), encoded by JOF58_RS16470 or WP_030818984.1.
- ATP [cytosol] + Coenzyme A [cytosol] + H+ [periplasm] + Tetradecenoate (n-C14:1) [periplasm] => AMP [cytosol] + H+ [cytosol] + Diphosphate [cytosol] + Tetradecenoyl-CoA (n-C14:1CoA) [cytosol]. Fatty-acid-CoA ligase (tetradecenoate transport via vectoral Co-A coupling), encoded by WP_030820729.1 or WP_030820836.1 or WP_030893875.1 or WP_030899889.1 or WP_030902467.1 or WP_051785001.1 or WP_078848223.1.
- H2O + Tetradecenoyl-CoA (n-C14:1CoA) => Coenzyme A + H+ + Tetradecenoate (n-C14:1) in the cytosol. Fatty-acid-CoA thioesterase (tetradecenoate), encoded by WP_030818984.1.
- ATP [cytosol] + Coenzyme A [cytosol] + H+ [periplasm] + Hexadecanoate (n-C16:0) [periplasm] => AMP [cytosol] + H+ [cytosol] + Palmitoyl-CoA (n-C16:0CoA) [cytosol] + Diphosphate [cytosol]. Fatty-acid-CoA ligase (hexadecanoate transport via vectoral Co-A coupling), encoded by WP_030820729.1 or WP_030820836.1 or WP_030893875.1 or WP_030897294.1 or WP_030899889.1 or WP_030901923.1 or WP_030902467.1 or WP_051785001.1 or WP_078848223.1.
- H2O + Palmitoyl-CoA (n-C16:0CoA) => Coenzyme A + H+ + Hexadecanoate (n-C16:0) in the cytosol. Fatty-acid-CoA thioesterase (hexadecanoate) (EC 3.1.2.22), encoded by JOF58_RS16470 or WP_030818984.1.
- ATP [cytosol] + Coenzyme A [cytosol] + H+ [periplasm] + Hexadecenoate (n-C16:1) [periplasm] => AMP [cytosol] + H+ [cytosol] + Hexadecenoyl-CoA (n-C16:1CoA) [cytosol] + Diphosphate [cytosol]. Fatty-acid-CoA ligase (hexadecenoate transport via vectoral Co-A coupling), encoded by WP_030820729.1 or WP_030820836.1 or WP_030893875.1 or WP_030899889.1 or WP_030902467.1 or WP_051785001.1 or WP_078848223.1.
- H2O + Hexadecenoyl-CoA (n-C16:1CoA) => Coenzyme A + H+ + Hexadecenoate (n-C16:1) in the cytosol. Fatty-acid-CoA thioesterase (hexadecenoate), encoded by JOF58_RS16470 or WP_030818984.1.
- ATP [cytosol] + Coenzyme A [cytosol] + H+ [periplasm] + Octadecanoate (n-C18:0) [periplasm] => AMP [cytosol] + H+ [cytosol] + Diphosphate [cytosol] + Stearoyl-CoA (n-C18:0CoA) [cytosol]. Fatty-acid-CoA ligase (octadecanoate transport via vectoral Co-A coupling), encoded by WP_030820729.1 or WP_030820836.1 or WP_030893875.1 or WP_030899889.1 or WP_030902467.1 or WP_051785001.1 or WP_078848223.1.
- H2O + Stearoyl-CoA (n-C18:0CoA) => Coenzyme A + H+ + Octadecanoate (n-C18:0) in the cytosol. Fatty-acid-CoA thioesterase (octadecanoate) (EC 3.1.2.2), encoded by WP_030818984.1.
- ATP [cytosol] + Coenzyme A [cytosol] + H+ [periplasm] + Octadecenoate (n-C18:1) [periplasm] => AMP [cytosol] + H+ [cytosol] + Octadecenoyl-CoA (n-C18:1CoA) [cytosol] + Diphosphate [cytosol]. Fatty-acid-CoA ligase (octadecenoate transport via vectoral Co-A coupling), encoded by WP_030820729.1 or WP_030820836.1 or WP_030893875.1 or WP_030899889.1 or WP_030902467.1 or WP_051785001.1 or WP_078848223.1.
- H2O + Octadecenoyl-CoA (n-C18:1CoA) => Coenzyme A + H+ + Octadecenoate (n-C18:1) in the cytosol. Fatty-acid-CoA thioesterase (octadecenoate), encoded by WP_030818984.1.
- ATP [cytosol] + Coenzyme A [cytosol] + H+ [periplasm] + Hexanoate (n-C6:0) [periplasm] => AMP [cytosol] + H+ [cytosol] + Hexanoyl-CoA (n-C6:0CoA) [cytosol] + Diphosphate [cytosol]. Fatty-acid-CoA ligase (hexanoate transport via vectoral Co-A coupling), encoded by WP_030820729.1 or WP_030820836.1 or WP_030893875.1 or WP_030897294.1 or WP_030899889.1 or WP_030901923.1 or WP_030902467.1 or WP_051785001.1 or WP_078848223.1.
- H2O + Hexanoyl-CoA (n-C6:0CoA) => Coenzyme A + H+ + Hexanoate (n-C6:0) in the cytosol. Fatty-acid-CoA thioesterase (hexanoate), encoded by WP_030818984.1.
- ATP [cytosol] + Coenzyme A [cytosol] + H+ [periplasm] + Octanoate (n-C8:0) [periplasm] => AMP [cytosol] + H+ [cytosol] + Octanoyl-CoA (n-C8:0CoA) [cytosol] + Diphosphate [cytosol]. Fatty-acid-CoA ligase (octanoate transport via vectoral Co-A coupling), encoded by WP_030820729.1 or WP_030820836.1 or WP_030893875.1 or WP_030897294.1 or WP_030899889.1 or WP_030901923.1 or WP_030902467.1 or WP_051785001.1 or WP_078848223.1.
- H2O + Octanoyl-CoA (n-C8:0CoA) => Coenzyme A + H+ + Octanoate (n-C8:0) in the cytosol. Fatty-acid-CoA thioesterase (octanoate), encoded by WP_030818984.1.
- Acetyl-CoA + D-Glucosamine 1-phosphate => N-Acetyl-D-glucosamine 1-phosphate + Coenzyme A + H+ in the cytosol. Glucosamine-1-phosphate N-acetyltransferase (EC 2.3.1.157), encoded by WP_030827541.1.
- N-Acetyl-D-glucosamine 1-phosphate + H+ + UTP => Diphosphate + UDP-N-acetyl-D-glucosamine in the cytosol. UDP-N-acetylglucosamine diphosphorylase (EC 2.7.7.23), encoded by WP_030827541.1.
- Phosphoenolpyruvate + UDP-N-acetyl-D-glucosamine => Phosphate + UDP-N-acetyl-3-O-(1-carboxyvinyl)-D-glucosamine in the cytosol. UDP-N-acetylglucosamine 1-carboxyvinyltransferase (EC 2.5.1.7), encoded by JOF58_RS30195 or WP_030900036.1.
- H+ + Nicotinamide adenine dinucleotide phosphate - reduced + UDP-N-acetyl-3-O-(1-carboxyvinyl)-D-glucosamine => Nicotinamide adenine dinucleotide phosphate + UDP-N-acetylmuramate in the cytosol. UDP-N-acetylenolpyruvoylglucosamine reductase (EC 1.3.1.98), encoded by WP_030900365.1.
- L-Alanine + ATP + UDP-N-acetylmuramate => ADP + H+ + Phosphate + UDP-N-acetylmuramoyl-L-alanine in the cytosol. UDP-N-acetylmuramoyl-L-alanine synthetase (EC 6.3.2.8), encoded by WP_030824315.1.
- ATP + D-Glutamate + UDP-N-acetylmuramoyl-L-alanine => ADP + H+ + Phosphate + UDP-N-acetylmuramoyl-L-alanyl-D-glutamate in the cytosol. UDP-N-acetylmuramoyl-L-alanyl-D-glutamate synthetase (EC 6.3.2.9), encoded by WP_030832821.1.
- Meso-2,6-Diaminoheptanedioate + ATP + UDP-N-acetylmuramoyl-L-alanyl-D-glutamate => ADP + H+ + Phosphate + UDP-N-acetylmuramoyl-L-alanyl-D-gamma-glutamyl-meso-2,6-diaminopimelate in the cytosol. UDP-N-acetylmuramoyl-L-alanyl-D-glutamyl-meso-2,6-diaminopimelate synthetase (EC 6.3.2.13), encoded by WP_030029096.1 or WP_030902459.1.
- CTP + D-Glucose 1-phosphate + H+ <=> Diphosphate + CDP-glucose in the cytosol. Alpha-D-glucose cytidylyltransferase (EC 2.7.7.33), no gene assigned.
- CDP-glucose => H2O + CDP-4-dehydro-6-deoxy-D-glucose in the cytosol. CDP glucose 4 6 dehydratase (EC 4.2.1.45), no gene assigned.
- H+ + Nicotinamide adenine dinucleotide - reduced + CDP-4-dehydro-6-deoxy-D-glucose => H2O + Nicotinamide adenine dinucleotide + CDP-4-dehydro-3-6-dideoxy-D-glucose in the cytosol. CDP 4 dehydro 6 deoxyglucose reductase, no gene assigned.
- H+ + Nicotinamide adenine dinucleotide - reduced + CDP-4-dehydro-3-6-dideoxy-D-glucose => Nicotinamide adenine dinucleotide + CDP-abequose in the cytosol. CDP abequose synthase, no gene assigned.
- DTTP + D-Glucose 1-phosphate + H+ => DTDPglucose + Diphosphate in the cytosol. Glucose-1-phosphate thymidylyltransferase (EC 2.7.7.24), encoded by WP_030026474.1.
- DTDPglucose => DTDP-4-dehydro-6-deoxy-D-glucose + H2O in the cytosol. DTDPglucose 4,6-dehydratase (EC 4.2.1.46), encoded by WP_030900351.1.
- DTDP-4-dehydro-6-deoxy-D-glucose => DTDP-4-dehydro-6-deoxy-L-mannose in the cytosol. DTDP-4-dehydrorhamnose 3,5-epimerase (EC 5.1.3.13), encoded by WP_030653604.1.
- DTDP-4-dehydro-6-deoxy-L-mannose + H+ + Nicotinamide adenine dinucleotide phosphate - reduced => DTDP-L-rhamnose + Nicotinamide adenine dinucleotide phosphate in the cytosol. DTDP-4-dehydrorhamnose reductase (EC 1.1.1.133), encoded by WP_030825958.1.
- D-Glucose 1-phosphate + H+ + UTP => Diphosphate + UDPglucose in the cytosol. UTP-glucose-1-phosphate uridylyltransferase (irreversible) (EC 2.7.7.9), encoded by galU or WP_030825784.1.
- H2O + 2 Nicotinamide adenine dinucleotide + UDPglucose => 3 H+ + 2 Nicotinamide adenine dinucleotide - reduced + UDP-D-glucuronate in the cytosol. UDPglucose 6-dehydrogenase (EC 1.1.1.22), encoded by JOF58_RS16495 or WP_030832726.1.
- D-Fructose 6-phosphate + L-Glutamine => D-Glucosamine 6-phosphate + L-Glutamate in the cytosol. Glutamine-fructose-6-phosphate transaminase (EC 2.6.1.16), encoded by glmS or WP_030818451.1 or WP_030825910.1.
- D-Glutamate <=> L-Glutamate in the cytosol. Glutamate racemase (EC 5.1.1.3), encoded by WP_030895234.1.
- H2O + 1D-myo-Inositol 1-phosphate => Myo-Inositol + Phosphate in the cytosol. Myo-inositol 1-phosphatase (EC 3.1.3.25), encoded by WP_030821462.1 or WP_030828797.1 or WP_030829281.1 or WP_030832291.1.
- Acetyl-CoA + Undecaprenyl diphosphate galactose-rhamnose-mannose-abequose => Coenzyme A + Undecaprenyl diphosphate galactose-rhamnose-mannose-abequose-acetyl in the cytosol. O-antigen Acetyl-Transferase, no gene assigned.
- H2O + Undecaprenyl diphosphate => H+ + Phosphate + Undecaprenyl phosphate in the cytosol. Undecaprenyl-diphosphatase, encoded by WP_030819062.1 or WP_030820489.1 or WP_030900733.1.
- GDP-D-mannose + H2O => GMP + 2 H+ + D-Mannose 1-phosphate in the cytosol. GDP-mannose phyrophosphatase (EC 3.6.1.21), no gene assigned.
- GDP + H+ + D-Mannose 1-phosphate => GDP-D-mannose + Phosphate in the cytosol. Mannose-1-phosphate guanylyltransferase (GDP) (EC 2.7.7.22), encoded by JOF58_RS05105 or WP_030898205.1.

Genes: WP_030650380.1, WP_030820472.1, WP_030827243.1, WP_030824408.1, WP_030827199.1, WP_030898397.1, WP_045936378.1, WP_030897140.1, WP_045937254.1, WP_030823666.1, WP_030895480.1, WP_030818984.1, JOF58_RS16470, WP_030820729.1, WP_030820836.1, WP_030893875.1, WP_030897294.1, WP_030899889.1, WP_030901923.1, WP_030902467.1, WP_051785001.1, WP_078848223.1, WP_030827541.1, WP_030026474.1, galU, WP_030825784.1, glmS, WP_030818451.1, WP_030825910.1, WP_030895234.1, JOF58_RS05105, WP_030898205.1, WP_078905758.1, WP_030821462.1, WP_030828797.1, WP_030829281.1, WP_030832291.1, mraY, WP_030653604.1, WP_030825958.1, WP_030900351.1, WP_030029096.1, WP_030902459.1, WP_078848630.1, JOF58_RS30195, WP_030900036.1, WP_030832826.1, WP_030832821.1, WP_030824315.1, WP_030900365.1, WP_030819062.1, WP_030820489.1, WP_030900733.1, JOF58_RS16495, WP_030832726.1, WP_030832817.1

Subsystem: Cell Envelope Biosynthesis